# TCP24 targets

Organism: Arabidopsis thaliana
Source: PlantRegMap
Method: promoter motif matches that lie in conserved elements or pass the FunTFBS conservation filter

Targets with a functional binding site (FunTFBS) (70):
ACS, APL3, APX1, AT-HSFB2B, AT1G07885, AT1G25260, AT1G26290, AT1G31319, AT1G48610, AT1G61100, AT1G72240, AT2G04795, AT2G14810, AT2G35880, AT2G45685, AT3G01472, AT3G13898, AT3G14100, AT3G17020, AT3G17365, AT3G61826, AT4G17245, AT4G29520, AT4G29530, AT4G34760,
AT4G36245, AT5G11550, AT5G50915, AT5G57170, AT5G57410, AT5G58510, AT5G58520, BEH2, BHLH32, CNGC9, DCP2, EEL, FAH1, FBS4, FHL, HB-1, HB6, HY5, JOSL, KNAT4, LPAT4, MHK, MYB26, MYB3R-4, MYB86,
NF-YB2, NFD5, NPY2, OFP5, OPT3, PEX6, PHYA, PMI1, RABA2b, SBE2.2, scpl20, SRF3, TPK4, TPPE, TPR3, TT8, VND7, WIP1, WRKY40, ZIP6

Targets with a motif in a conserved element (185):
ABCG13, ACLA-3, ALMT6, APC2, APK2B, APX6, ARK2, AT1G03140, AT1G04778, AT1G05860, AT1G06330, AT1G09730, AT1G10280, AT1G15740, AT1G16790, AT1G19115, AT1G19490, AT1G31730, AT1G42120, AT1G47610, AT1G53220, AT1G53887, AT1G55675, AT1G63250, AT1G63640,
AT1G66190, AT1G67910, AT1G69000, AT1G71210, AT1G73380, AT1G74270, AT1G79420, AT2G07738, AT2G07795, AT2G19410, AT2G23020, AT2G23650, AT2G34655, AT2G40710, AT2G40765, AT2G41550, AT2G46380, AT3G01400, AT3G02190, AT3G07760, AT3G10720, AT3G12540, AT3G12685, AT3G12930, AT3G13480,
AT3G15055, AT3G17640, AT3G24150, AT3G24490, AT3G24840, AT3G28155, AT3G42660, AT3G49230, AT3G49900, AT3G54400, AT3G55735, AT3G56290, AT3G60647, AT3G63270, AT4G09890, AT4G12050, AT4G14350, AT4G18100, AT4G18970, AT4G21460, AT4G25370, AT4G31441, AT4G33666, AT4G34840, AT4G38500,
AT4G38730, AT4G38950, AT5G05480, AT5G05550, AT5G07970, AT5G09850, AT5G10110, AT5G21020, AT5G23280, AT5G27370, AT5G40250, AT5G41670, AT5G41675, AT5G41680, AT5G44320, AT5G45320, AT5G45490, AT5G54865, AT5G57885, AT5G57887, AT5G59020, AT5G66290, AT5G67455, ATAF1, ATMG00020,
ATMG00030, ATMG00100, ATMG00870, atpB, BIM2, CAX1, CIA2, CRN, DFD, DFL2, DRM3, EBS1, EDS16, ELF7, EMB1674, ERF15, EXO70H4, EXPA1, FBH3, FLA17, FP6, FTA, G6PD4, GH3.9, GLU1,
HIPP25, HYH, IAA10, IAA8, ICK1, IQD1, IQD10, IQD22, KAK, KICP-02, KIN2, KT2/3, LBD41, LHY, LOG4, MAKR1, MEE50, MGP3, MRL1, MSL3, MYB50, MYB79, NAC044, NEK4, NFU1,
NHX5, NSP5, NUDT16, PIF3, PLDALPHA1, PMP, POM1, PORA, PORB, PP2CA, PPa5, psbD, PSK3, PUB38, RALFL32, RHD3, RIC7, RTFL15, SEX4, SPL1, SPL12, SUS6, SYP21, SYTC, TIP1;3,
TIR1, TPPH, U49.1, VHP2;2, VMA10, WAKL7, WLIM1, WNK1, XTH32, YSL5

Transcription factor gene: AT1G30210
Family: TCP
Product: TEOSINTE BRANCHED 1, cycloidea, and PCF family 24
